A KEGG organism pathway
Organism: Candidatus Pseudothioglobus singularis (Prokaryotes > Bacteria > other Gammaproteobacteria > Pseudothioglobus)
Projected from a reference pathway through KEGG orthologs, so not all of it need apply to this organism.

Interactions and regulation (reference wiring, genes placed by orthology):
- W908_04205 [lpxA] activates KDO2-lipid A.

Genes:
- W908_07370: sulfatase [K03760; EC 2.7.8.43]
- W908_06810: N-acetylmuramoyl-L-alanine amidase [K01448; EC 3.5.1.28]
- W908_07450: DSBA oxidoreductase [K03673; EC 1.8.4.15]
- W908_06525: peptidylprolyl isomerase [K03767; EC 5.2.1.8]
- W908_04990: hypothetical protein [K12340]
- W908_04205: UDP-N-acetylglucosamine acyltransferase [K00677; EC 2.3.1.129]

Name of this pathway: Cationic antimicrobial peptide (CAMP) resistance - Candidatus Pseudothioglobus singularis
KEGG pathway tsn01503
Class: Human Diseases > Drug resistance: antimicrobial
